A KEGG organism pathway
Organism: Kingella potus (Prokaryotes > Bacteria > Betaproteobacteria > Kingella)
Derived from the reference map by orthology, which does not show that the pathway is active here.

Genes
* recJ (LVJ84_00300): single-stranded-DNA-specific exonuclease RecJ [K07462; EC 3.1.-.-]
* LVJ84_02025: single-stranded DNA-binding protein [K03111]
* recO (LVJ84_03220): DNA repair protein RecO [K03584]
* LVJ84_05790: AAA family ATPase [K03581; EC 3.1.11.5]
* dnaE (LVJ84_12675): DNA polymerase III subunit alpha [K02337; EC 2.7.7.7]
* dnaN (LVJ84_00010): DNA polymerase III subunit beta [K02338; EC 2.7.7.7]
* dnaX (LVJ84_06910): DNA polymerase III subunit gamma/tau [K02343; EC 2.7.7.7]
* holA (LVJ84_08530): DNA polymerase III subunit delta [K02340; EC 2.7.7.7]
* dnaQ (LVJ84_01165): DNA polymerase III subunit epsilon [K02342; EC 2.7.7.7]
* priB (LVJ84_05265): primosomal replication protein N [K02686]

This pathway is Homologous recombination - Kingella potus.
KEGG pathway kpot03440
Class: Genetic Information Processing > Replication and repair

Homologous recombination (HR) is essential for the accurate repair of DNA double-strand breaks (DSBs), potentially lethal lesions. HR takes place in the late S-G2 phase of the cell cycle and involves the generation of a single-stranded region of DNA, followed by strand invasion, formation of a Holliday junction, DNA synthesis using the intact strand as a template, branch migration and resolution. It is investigated that RecA/Rad51 family proteins play a central role. The breast cancer susceptibility protein Brca2 and the RecQ helicase BLM (Bloom syndrome mutated) are tumor suppressors that maintain genome integrity, at least in part, through HR.
